L-phenylalanine degradation in Marisediminitalea aggregata

Class: Amino-acid degradation. Proteins placed by automatic annotation (unreviewed entries).

Sub-pathway: acetoacetate and fumarate from L-phenylalanine
Step 1 of 6: phenylalanine 4-monooxygenase (EC 1.14.16.1). Genes: SAMN05216361_1036 (A0A1M5GIJ6)
  (6R)-L-erythro-5,6,7,8-tetrahydrobiopterin + L-phenylalanine + O2 = (4aS,6R)-4a-hydroxy-L-erythro-5,6,7,8-tetrahydrobiopterin + L-tyrosine [RHEA:20273]
